Organism: Plantimonas leprariae. Proteins placed by automatic annotation (unreviewed entries).

Sub-pathway: L-valine from pyruvate
Step 1 of 4: acetolactate synthase (EC 2.2.1.6). Genes: ilvN (F6X38_03665, A0A7V7PSB6), F6X38_03670 (A0A7V7TXN5)
  2 pyruvate + H(+) = (2S)-2-acetolactate + CO2 [RHEA:25249]
Step 2 of 4: ketol-acid reductoisomerase (NADP(+)) (EC 1.1.1.86); ketol-acid reductoisomerase [NAD(P)(+)] (EC 1.1.1.383). Genes: ilvC (F6X38_03645, A0A7V7PS41)
  (2R)-2,3-dihydroxy-3-methylbutanoate + NADP(+) = (2S)-2-acetolactate + NADPH + H(+) [RHEA:22068]
  (2R,3R)-2,3-dihydroxy-3-methylpentanoate + NADP(+) = (S)-2-ethyl-2-hydroxy-3-oxobutanoate + NADPH + H(+) [RHEA:13493]
Step 3 of 4: dihydroxy-acid dehydratase (EC 4.2.1.9). Genes: ilvD (F6X38_10995, A0A7V7PP80)
  (2R,3R)-2,3-dihydroxy-3-methylpentanoate = (S)-3-methyl-2-oxopentanoate + H2O [RHEA:27694]
  (2R)-2,3-dihydroxy-3-methylbutanoate = 3-methyl-2-oxobutanoate + H2O [RHEA:24809]
Step 4 of 4: branched-chain-amino-acid transaminase (EC 2.6.1.42). Genes: F6X38_19015 (A0A7V7PLL9), ilvE (F6X38_11245, A0A7V7TWB3)
  L-isoleucine + 2-oxoglutarate = (S)-3-methyl-2-oxopentanoate + L-glutamate [RHEA:24801]
  L-leucine + 2-oxoglutarate = 4-methyl-2-oxopentanoate + L-glutamate [RHEA:18321]
  L-valine + 2-oxoglutarate = 3-methyl-2-oxobutanoate + L-glutamate [RHEA:24813]

Pathway: L-valine biosynthesis (amino-acid biosynthesis) in Plantimonas leprariae.
